A/V-type ATP synthase in Anaeromyxobacter dehalogenans 2CP-1

Genome GCF_000022145.1 (Myxococcota); 5 of 8 orthologous groups present.

- NtpA, Archaeal/vacuolar-type H+-ATPase catalytic subunit A/Vma1 (COG1155; EC 7.1.2.2): A2CP1_RS13910 (WP_012633861.1, 579 aa)
  ATP + H2O + 4 H(+)(in) = ADP + phosphate + 5 H(+)(out)
- NtpB, Archaeal/vacuolar-type H+-ATPase subunit B/Vma2 (COG1156; EC 7.1.2.2): A2CP1_RS13905 (WP_012633860.1, 477 aa)
  ATP + H2O + 4 H(+)(in) = ADP + phosphate + 5 H(+)(out)
- NtpI, Archaeal/vacuolar-type H+-ATPase subunit I/STV1 (COG1269; EC 7.1.2.2): A2CP1_RS13935 (WP_245529783.1, 619 aa)
  ATP + H2O + 4 H(+)(in) = ADP + phosphate + 5 H(+)(out)
- NtpD, Archaeal/vacuolar-type H+-ATPase subunit D/Vma8 (COG1394; EC 7.1.2.2): A2CP1_RS13900 (WP_012633859.1, 209 aa)
  ATP + H2O + 4 H(+)(in) = ADP + phosphate + 5 H(+)(out)
- NtpF, Archaeal/vacuolar-type H+-ATPase subunit F/Vma7 (COG1436; EC 7.1.2.2): A2CP1_RS13915 (WP_012633862.1, 132 aa)
  ATP + H2O + 4 H(+)(in) = ADP + phosphate + 5 H(+)(out)
Not found in this genome: NtpE (COG1390), NtpC (COG1527), NtpH (COG2811)
